KBase model GCF_000013725.1: Lysine biosynthesis
Organism: Methanococcoides burtonii DSM 6242
5 reactions and 1 gene.
The model file names no subsystems; reactions are grouped by the subsystem or pathway that their identifiers have in BiGG, VMH, KEGG or MetaCyc, so a group may be only a fragment of its pathway.

1. rxn03012 (rxn03012_c0), EC 3.5.99.-
   L-2-Amino-6-oxopimelate → H2O + H+ + tetrahydrodipicolinate  (cytosol)

2. meso-2,6-diaminoheptanedioate carboxy-lyase (L-lysine-forming) (rxn00313_c0), EC 4.1.1.20
   H+ + meso-2,6-Diaminopimelate → CO2 + L-Lysine  (cytosol)
   Genes: MBUR_RS03190

3. UDP-N-acetylmuramoyl-L-alanyl-D-glutamate:(L)-meso-2,6-diaminoheptanedioate gamma-ligase (ADP-forming) (rxn02011_c0), EC 6.3.2.13
   ATP + meso-2,6-Diaminopimelate + UDP-N-acetylmuramoyl-L-alanyl-D-glutamate → ADP + Phosphate + H+ + UDP-N-acetylmuramoyl-L-alanyl-D-gamma-glutamyl-meso-2-6-diaminopimelate  (cytosol)

4. UDP-N-acetylmuramoyl-L-alanyl-D-glutamyl-meso-2,6-diaminoheptanedioate:D-alanyl-D-alanine ligase(ADP-forming) (rxn03164_c0), EC 6.3.2.10, 6.3.2.15
   ATP + Ala-Ala + UDP-N-acetylmuramoyl-L-alanyl-D-gamma-glutamyl-meso-2-6-diaminopimelate → ADP + Phosphate + H+ + UDP-N-acetylmuramoyl-L-alanyl-D-glutamyl-6-carboxy-L-lysyl-D-alanyl- D-alanine  (cytosol)

5. 2,3,4,5-Tetrahydrodipicolinate:NADP+ oxidoreductase (rxn02929_c0), EC 1.3.1.26
   NADPH + H+ + Dihydrodipicolinate → NADP + tetrahydrodipicolinate  (cytosol)